Glycogen biosynthesis in Paenirhizobium selenitireducens ATCC BAA-1503

Class: Glycan biosynthesis. Proteins placed by automatic annotation (unreviewed entries).

Member: glucose-1-phosphate adenylyltransferase (EC 2.7.7.27). Genes: glgC (RHIZ70_2783, A0A376AGZ5)
  alpha-D-glucose 1-phosphate + ATP + H(+) = ADP-alpha-D-glucose + diphosphate [RHEA:12120]
Member: starch synthase (EC 2.4.1.21). Genes: glgA (RHIZ70_1111, A0A376AD71), glgA (RHIZ70_2784, A0A376AH12)
  [(1->4)-alpha-D-glucosyl](n) + ADP-alpha-D-glucose = [(1->4)-alpha-D-glucosyl](n+1) + ADP + H(+) [RHEA:18189]
Other members. Genes: glgB (RHIZ70_2782, A0A376AH76)
